RNA biosynthesis > transcriptional regulation > WRKY transcription factor activity > WRKY-regulatory transcriptional co-factor (VQ)
Sequoiadendron giganteum, MapMan bin assignment (PLAZA 5.0)

Identifier: 15.5.22.2
Parent bin: RNA biosynthesis > transcriptional regulation > WRKY transcription factor activity

Genes assigned to this bin (3):
- SEGI_06192
- SEGI_08256
- SEGI_18773
